Phosphate and sulfur in Millisia brevis NBRC 105863
Subsystem of EMBL GEMs Millisia brevis NBRC 105863, a genome-scale metabolic model of Millisia brevis NBRC 105863. It holds 8 reactions and 2 genes.
The model file names no subsystems; reactions are grouped by the subsystem or pathway that their identifiers have in BiGG, VMH, KEGG or MetaCyc, so a group may be only a fragment of its pathway.

reaction | equation | compartment | EC | gene rule | PMID
FMN dependent monooxygenase  ethanesulfonate | O2 + Ethanesulfonate + Flavin mononucleotide reduced -> Acetaldehyde + FMN + H+ + H2O + Sulfite | cytosol | - | WP_066903880.1 | -
Sulfite reductase  NADPH2 | 4 H+ + 3 NADPH + Sulfite -> 3 H2O + Hydrogen sulfide + 3 NADP+ | cytosol | 1.8.1.2 | WP_066907208.1 | -
FmnRD dependent monooxygenase  methanesulfonate | Methanesulfonate + O2 + Flavin mononucleotide reduced -> Formaldehyde + FMN + H+ + H2O + Sulfite | cytosol | - | WP_066903880.1 | -
FMN dependent monooxygenase  butanesulfonate | O2 + Butanesulfonate + Flavin mononucleotide reduced -> Butanal + FMN + H+ + H2O + Sulfite | cytosol | - | WP_066903880.1 | -
FMN dependent monooxygenase  hexanesulfonate | O2 + Flavin mononucleotide reduced + Hexanesulfonate -> FMN + H+ + H2O + Sulfite + Hexanal | cytosol | - | WP_066903880.1 | -
FMN dependent monooxygenase  taurine | O2 + Taurine + Flavin mononucleotide reduced -> FMN + H+ + H2O + Sulfite + Aminoacetaldehyde | cytosol | - | WP_066903880.1 | -
FMN dependent monooxygenase  sulfoacetate | O2 + Flavin mononucleotide reduced + Sulfoacetate -> FMN + Glyoxylate + H+ + H2O + Sulfite | cytosol | - | WP_066903880.1 | -
FMN dependent monooxygenase  isethionate | O2 + Flavin mononucleotide reduced + Isethionate -> FMN + Glycolaldehyde + H+ + H2O + Sulfite | cytosol | - | WP_066903880.1 | -

Genes: WP_066903880.1, WP_066907208.1